Protein export - Candidatus Nitrospira kreftii
KEGG pathway nkf03060
Organism: Candidatus Nitrospira kreftii (Prokaryotes > Bacteria > Nitrospirota > Nitrospira)
The steps and any description are KEGG's general ones. This genome's genes are matched to them by orthology.
Class: Genetic Information Processing > Folding, sorting and degradation

The protein export is the active transport of proteins from the cytoplasm to the exterior of the cell, or to the periplasmic compartment in Gram-negative bacteria. The sec dependent pathway is the general protein export system that transports newly synthesized proteins into or across the cell membrane. The translocation channel is formed from a conserved trimeric membrane protein complex, called the Sec61/SecY complex. The twin-arginine translocation (Tat) pathway is another protein transport system that transports folded proteins in bacteria, archaea, and chloroplasts. Many Tat systems comprise three functionally different membrane proteins, TatA, TatB, and TatC, but TatA and TatE seem to have overlapping functions, with TatA having by far the more important role.

## Genes
Nkreftii_000893: preprotein translocase membrane subunit [K03076]
Nkreftii_000863: Protein translocase subunit SecE [K03073]
Nkreftii_001515: Preprotein translocase, membrane subunit SecG [K03075]
Nkreftii_001068: Protein translocase subunit SecD [K03072]
Nkreftii_001069: Protein translocase subunit SecF [K03074]
Nkreftii_001067: Preprotein translocase [K03210]
Nkreftii_004022: Membrane protein insertase YidC [K03217]
Nkreftii_003496: preprotein translocase subunit, ATPase [K03070; EC 7.4.2.8]
Nkreftii_001159: Signal recognition particle receptor FtsY [K03106; EC 3.6.5.4]
Nkreftii_003846: Signal recognition particle receptor FtsY [K03110]
Nkreftii_000186: Arsenical pump-driving ATPase [K01551; EC 7.3.2.7, 7.3.-.-]
Nkreftii_001107: Sec-independent protein translocase protein TatA [K03116]
Nkreftii_004031: Sec-independent protein translocase protein TatA [K03116]
Nkreftii_004032: Sec-independent protein translocase protein TatA [K03116]
Nkreftii_002132: Sec-independent protein translocase protein TatC [K03118]
Nkreftii_002919: Sec-independent protein translocase protein TatC [K03118]
Nkreftii_001997: Signal peptidase I [K03100; EC 3.4.21.89]
Nkreftii_002449: Signal peptidase I [K03100; EC 3.4.21.89]
Nkreftii_003084: Lipoprotein signal peptidase [K03101; EC 3.4.23.36]
Nkreftii_001316: hypothetical protein [K13280; EC 3.4.21.89]
